# Thiamine metabolism - Cytobacillus pseudoceanisediminis
KEGG pathway cpss00730
Organism: Cytobacillus pseudoceanisediminis (Prokaryotes > Bacteria > Bacilli > Cytobacillus)
Projected from a reference pathway through KEGG orthologs, so not all of it need apply to this organism.
Only part of this genome's gene assignments is listed here.
Class: Metabolism > Metabolism of cofactors and vitamins

[Thiamine salvage pathway, HMP/HET => TMP (module M00899, complete in this genome)]
Step 1: 5-(2-Hydroxyethyl)-4-methylthiazole => 4-Methyl-5-(2-phosphooxyethyl)thiazole. ATP + 5-(2-Hydroxyethyl)-4-methylthiazole <=> ADP + 4-Methyl-5-(2-phosphooxyethyl)thiazole (R04448, EC 2.7.1.50). Catalysed by hydroxyethylthiazole kinase: thiM (M5V91_07970).
Step 2: New starting compound: 4-Amino-5-hydroxymethyl-2-methylpyrimidine => 4-Amino-2-methyl-5-(phosphooxymethyl)pyrimidine. ATP + 4-Amino-5-hydroxymethyl-2-methylpyrimidine <=> ADP + 4-Amino-2-methyl-5-(phosphooxymethyl)pyrimidine (R03471, EC 2.7.1.49). Catalysed by hydroxymethylpyrimidine/phosphomethylpyrimidine kinase: thiD (M5V91_07975).
Step 3: 4-Amino-2-methyl-5-(phosphooxymethyl)pyrimidine => 4-Amino-5-hydroxymethyl-2-methylpyrimidine diphosphate. ATP + 4-Amino-2-methyl-5-(phosphooxymethyl)pyrimidine <=> ADP + 4-Amino-5-hydroxymethyl-2-methylpyrimidine diphosphate (R04509, EC 2.7.4.7). Catalysed by hydroxymethylpyrimidine/phosphomethylpyrimidine kinase: thiD.
Step 4: 4-Amino-5-hydroxymethyl-2-methylpyrimidine diphosphate + 4-Methyl-5-(2-phosphooxyethyl)thiazole => Thiamin monophosphate. 4-Amino-5-hydroxymethyl-2-methylpyrimidine diphosphate + 4-Methyl-5-(2-phosphooxyethyl)thiazole <=> Diphosphate + Thiamin monophosphate (R03223, EC 2.5.1.3). Catalysed by thiamine-phosphate pyrophosphorylase: thiE (M5V91_07980).

[Further reactions]
  Adenylyl-[sulfur-carrier protein] => Thiocarboxy-[sulfur-carrier protein]. [Enzyme]-S-sulfanylcysteine + Adenylyl-[sulfur-carrier protein] + Reduced acceptor <=> AMP + Thiocarboxy-[sulfur-carrier protein] + [Enzyme]-cysteine + Acceptor (R07461, EC 2.8.1.4). Catalysed by tRNA uracil 4-sulfurtransferase: thiI (M5V91_26970).
  4-Amino-5-hydroxymethyl-2-methylpyrimidine diphosphate + 2-(2-Carboxy-4-methylthiazol-5-yl)ethyl phosphate => Thiamin monophosphate. 4-Amino-5-hydroxymethyl-2-methylpyrimidine diphosphate + 2-(2-Carboxy-4-methylthiazol-5-yl)ethyl phosphate <=> Thiamin monophosphate + Diphosphate + CO2 (R10712, EC 2.5.1.3). Catalysed by thiamine-phosphate pyrophosphorylase: thiE.
  Glycine => Iminoglycine. Glycine + Oxygen <=> Iminoglycine + Hydrogen peroxide (R07463, EC 1.4.3.19). Catalysed by glycine oxidase: thiO (M5V91_19495).
  Thiamin monophosphate => Thiamine. Thiamin monophosphate + H2O <=> Thiamine + Orthophosphate (R02135, EC 3.1.3.1, 3.1.3.100). Catalysed by alkaline phosphatase: M5V91_00680, M5V91_25210; ribosome biogenesis GTPase / thiamine phosphate phosphatase: rsgA (M5V91_02235), rsgA (M5V91_12110).
  Thiamin diphosphate => Thiamin monophosphate. Thiamin diphosphate + H2O <=> Thiamin monophosphate + Orthophosphate (R00615, EC 3.6.1.-). Catalysed by ribosome biogenesis GTPase / thiamine phosphate phosphatase: rsgA.
  Thiamine => 4-Amino-5-hydroxymethyl-2-methylpyrimidine + 5-(2-Hydroxyethyl)-4-methylthiazole. Thiamine + H2O <=> 4-Amino-5-hydroxymethyl-2-methylpyrimidine + 5-(2-Hydroxyethyl)-4-methylthiazole + H+ (R02133, EC 3.5.99.2). Catalysed by thiaminase (transcriptional activator TenA): tenA (M5V91_19925).
  4-Amino-5-aminomethyl-2-methylpyrimidine => 4-Amino-5-hydroxymethyl-2-methylpyrimidine. 4-Amino-5-aminomethyl-2-methylpyrimidine + H2O <=> 4-Amino-5-hydroxymethyl-2-methylpyrimidine + Ammonia (R09993, EC 3.5.99.2). Catalysed by thiaminase (transcriptional activator TenA): tenA.

[Modules complete in this genome]
  Thiamine salvage pathway, HMP/HET => TMP (M00899)
